A KEGG organism pathway
Organism: Candidatus Methylacidiphilum fumarolicum (Prokaryotes > Bacteria > Verrucomicrobiota > Methylacidiphilum)
Derived from the reference map by orthology, which does not show that the pathway is active here.

Reactions:
  Daidzin => Daidzein. Daidzin + H2O <=> Daidzein + beta-D-Glucose (R13051, EC 3.2.1.21). Catalysed by beta-glucosidase: bglX (MFUM_2285).
  Genistin => Genistein. Genistin + H2O <=> Genistein + beta-D-Glucose (R13052, EC 3.2.1.21). Catalysed by beta-glucosidase: bglX.
  Isoquercitrin => Quercetin. Isoquercitrin + H2O <=> Quercetin + beta-D-Glucose (R13065, EC 3.2.1.21). Catalysed by beta-glucosidase: bglX.
  Naringenin 7-O-beta-D-glucoside => Naringenin. Naringenin 7-O-beta-D-glucoside + H2O <=> Naringenin + beta-D-Glucose (R13081, EC 3.2.1.21). Catalysed by beta-glucosidase: bglX.

This pathway is Degradation of flavonoids - Candidatus Methylacidiphilum fumarolicum.
KEGG pathway mfh00946
Class: Metabolism > Biosynthesis of other secondary metabolites

Flavonoids are polyphenolic compounds with the C6-C3-C6 skeleton structure. Natural flavonoids, including their O-glycoside and C-glycoside forms, are synthesized as plant secondary metabolites and thus ubiquitously found in foods of plant origin. Because of the potential health benefits of dietary flavonoids, there has been much interest in characterizing the involvement of gut microbiome and identifying key metabolites and their interactions. For example, equol metabolized from soy products is known to have estrogenic activity.
